Pathway: Monobactam biosynthesis - Setaria viridis (green foxtail)
KEGG pathway svs00261
Organism: Setaria viridis (green foxtail) (Eukaryotes > Plants > Monocots > Grass family)
Genes are placed on KEGG's reference pathway by orthology. The organism may not use every step.
Only part of this genome's gene assignments is listed here.
Class: Metabolism > Biosynthesis of other secondary metabolites

[Reactions]
  L-Aspartate => 4-Phospho-L-aspartate. ATP + L-Aspartate <=> ADP + 4-Phospho-L-aspartate (R00480, EC 2.7.2.4). Catalysed by aspartate kinase: 117838429, 117846378, 117857467.
  Sulfate => Adenylyl sulfate. ATP + Sulfate <=> Diphosphate + Adenylyl sulfate (R00529, EC 2.7.7.4). Catalysed by 3'-phosphoadenosine 5'-phosphosulfate synthase: 117840214, 117862786.
  Pyruvate + L-Aspartate 4-semialdehyde => (2S,4S)-4-Hydroxy-2,3,4,5-tetrahydrodipicolinate. L-Aspartate 4-semialdehyde + Pyruvate <=> (2S,4S)-4-Hydroxy-2,3,4,5-tetrahydrodipicolinate + H2O (R10147, EC 4.3.3.7). Catalysed by 4-hydroxy-tetrahydrodipicolinate synthase: 117863950.

[Other genes on the map]
  117839402: aspartate-semialdehyde dehydrogenase [K00133; EC 1.2.1.11]
